A KEGG organism pathway
Organism: Sulfurihydrogenibium sp. YO3AOP1 (Prokaryotes > Bacteria > Aquificota > Sulfurihydrogenibium)
Projected from a reference pathway through KEGG orthologs, so not all of it need apply to this organism.

## Genes
- SYO3AOP1_0271: preprotein translocase, SecY subunit [K03076]
- SYO3AOP1_0304: preprotein translocase, SecE subunit [K03073]
- SYO3AOP1_1154: preprotein translocase, SecG subunit [K03075]
- SYO3AOP1_1769: protein-export membrane protein SecD [K03072]
- SYO3AOP1_1770: protein-export membrane protein SecF [K03074]
- SYO3AOP1_0147: preprotein translocase, YajC subunit [K03210]
- SYO3AOP1_0976: 60 kDa inner membrane insertion protein [K03217]
- SYO3AOP1_0194: preprotein translocase, SecA subunit [K03070; EC 7.4.2.8]
- SYO3AOP1_0638: signal recognition particle protein [K03106; EC 3.6.5.4]
- ffs (SYO3AOP1_R0052): SRP RNA; RNA component of signal recognition particle [K01983]
- SYO3AOP1_0382: signal recognition particle-docking protein FtsY [K03110]
- SYO3AOP1_0040: twin-arginine translocation protein, TatA/E family subunit [K03116]
- SYO3AOP1_1474: twin-arginine translocation protein, TatB subunit [K03117]
- SYO3AOP1_1475: Sec-independent protein translocase, TatC subunit [K03118]
- SYO3AOP1_1119: signal peptidase I [K03100; EC 3.4.21.89]
- SYO3AOP1_0195: lipoprotein signal peptidase [K03101; EC 3.4.23.36]

This pathway is Protein export - Sulfurihydrogenibium sp. YO3AOP1.
KEGG pathway sul03060
Class: Genetic Information Processing > Folding, sorting and degradation

The protein export is the active transport of proteins from the cytoplasm to the exterior of the cell, or to the periplasmic compartment in Gram-negative bacteria. The sec dependent pathway is the general protein export system that transports newly synthesized proteins into or across the cell membrane. The translocation channel is formed from a conserved trimeric membrane protein complex, called the Sec61/SecY complex. The twin-arginine translocation (Tat) pathway is another protein transport system that transports folded proteins in bacteria, archaea, and chloroplasts. Many Tat systems comprise three functionally different membrane proteins, TatA, TatB, and TatC, but TatA and TatE seem to have overlapping functions, with TatA having by far the more important role.
